Organism: Oropetium thomaeum
Source: MapMan bin assignment (PLAZA 5.0)

Genes assigned to this bin (1):
- Ot_Chr9_g14475

MapMan bin: Protein modification > glycosylation > O-linked glycosylation > serine/threonine O-linked glycosylation > O-fucosyltransferase (SPY)
Identifier: 18.1.2.2.1
Parent bin: Protein modification > glycosylation > O-linked glycosylation > serine/threonine O-linked glycosylation
